AGORA2 Dorea formicigenerans ERR1203975: Propanoate metabolism
Organism: Dorea formicigenerans ERR1203975
4 reactions and 8 genes.

1. Acetoacetyl Coenzyme A:Acetate Coa-Transferase, EC 6.2.1.16
   Acetoacetate + ATP + CoA → Acetoacetyl-CoA + AMP + Diphosphate  (cytosol)
   Genes: (ERR1203975.contigs.RAST.CDS.2197 or ERR1203975.contigs.RAST.CDS.1686 or ERR1203975.contigs.RAST.CDS.2198 or ERR1203975.contigs.RAST.CDS.2824 or ERR1203975.contigs.RAST.CDS.2200) and unknown gene
   Rhea 16120; KEGG R01357; MetaNetX MNXR95136

2. 2-Oxobutanoate formate lyase, EC 2.3.1.54
   2-Oxobutanoate + CoA → Formate + Propanoyl-CoA  (cytosol)
   Genes: ERR1203975.contigs.RAST.CDS.2448
   MetaNetX MNXR3938

3. Phosphate acetyltransferase, EC 2.3.1.8
   phosphate + Propanoyl-CoA → CoA + Propanoyl phosphate  (cytosol)
   Genes: ERR1203975.contigs.RAST.CDS.2405
   MetaNetX MNXR4501

4. Propionate kinase, EC 2.7.2.1
   ADP + Propanoyl phosphate ⇌ ATP + Propionate  (cytosol)
   Genes: ERR1203975.contigs.RAST.CDS.2406
   MetaNetX MNXR4375